Organism: Prasinoderma coloniale
Source: MapMan bin assignment (PLAZA 5.0)

Genes assigned to this bin (1):
- PRCOL_00000134

MapMan bin: Solute transport > carrier-mediated transport > MFS superfamily > SP family > hexose transporter (VGT)
Identifier: 24.2.2.1.2
Parent bin: Solute transport > carrier-mediated transport > MFS superfamily > SP family
